Organism: Puniceispirillum marinum (SeqCode). Proteins placed by automatic annotation (unreviewed entries).

Sub-pathway: N(2)-acetyl-L-ornithine from L-glutamate
Step 1 of 4: amino-acid N-acetyltransferase (EC 2.3.1.1); glutamate N-acetyltransferase (EC 2.3.1.35). Genes: argJ (SAR116_1922, D5BMX2)
  L-glutamate + acetyl-CoA = N-acetyl-L-glutamate + CoA + H(+) [RHEA:24292]
  N(2)-acetyl-L-ornithine + L-glutamate = N-acetyl-L-glutamate + L-ornithine [RHEA:15349]
Step 2 of 4: acetylglutamate kinase (EC 2.7.2.8). Genes: argB (SAR116_1500, D5BTZ6)
  N-acetyl-L-glutamate + ATP = N-acetyl-L-glutamyl 5-phosphate + ADP [RHEA:14629]
Step 3 of 4: N-acetyl-gamma-glutamyl-phosphate reductase (EC 1.2.1.38). Genes: argC (SAR116_1127, D5BSX3)
  N-acetyl-L-glutamate 5-semialdehyde + phosphate + NADP(+) = N-acetyl-L-glutamyl 5-phosphate + NADPH + H(+) [RHEA:21588]
Step 4 of 4: acetylornithine transaminase (EC 2.6.1.11). Genes: argD (SAR116_1882, D5BMT2)
  N(2)-acetyl-L-ornithine + 2-oxoglutarate = N-acetyl-L-glutamate 5-semialdehyde + L-glutamate [RHEA:18049]

Sub-pathway: carbamoyl phosphate from bicarbonate
Step 1 of 1: carbamoyl-phosphate synthase (glutamine-hydrolyzing) (EC 6.3.5.5). Genes: carA (SAR116_2230, D5BP39)
  hydrogencarbonate + L-glutamine + 2 ATP + H2O = carbamoyl phosphate + L-glutamate + 2 ADP + phosphate + 2 H(+) [RHEA:18633]
  L-glutamine + H2O = L-glutamate + NH4(+) [RHEA:15889]
Step 1 of 1: carbamoyl-phosphate synthase (glutamine-hydrolyzing) (EC 6.3.5.5); carbamoyl-phosphate synthase (ammonia) (EC 6.3.4.16). Genes: carB (SAR116_2229, D5BP38)
  hydrogencarbonate + L-glutamine + 2 ATP + H2O = carbamoyl phosphate + L-glutamate + 2 ADP + phosphate + 2 H(+) [RHEA:18633]
  hydrogencarbonate + NH4(+) + 2 ATP = carbamoyl phosphate + 2 ADP + phosphate + 2 H(+) [RHEA:18029]

Sub-pathway: L-arginine from L-ornithine and carbamoyl phosphate
Step 2 of 3: argininosuccinate synthase (EC 6.3.4.5). Genes: argG (SAR116_1420, D5BTR6)
  L-citrulline + L-aspartate + ATP = 2-(N(omega)-L-arginino)succinate + AMP + diphosphate + H(+) [RHEA:10932]
Step 3 of 3: argininosuccinate lyase (EC 4.3.2.1). Genes: argH (SAR116_1867, D5BMR7)
  2-(N(omega)-L-arginino)succinate = fumarate + L-arginine [RHEA:24020]

Pathway: L-arginine biosynthesis (amino-acid biosynthesis) in Puniceispirillum marinum (SeqCode).
